External stimuli response > virus > virus movement
Aquilegia oxysepala, MapMan bin assignment (PLAZA 5.0)

Identifier: 26.11.1
Parent bin: External stimuli response > virus
Child terms with annotated genes: External stimuli response > virus > virus movement > plasmodesmal protein (PDLP) (4)

External stimuli response > virus > virus movement > plasmodesmal protein (PDLP) (4):
Aqoxy2G03745, Aqoxy2G03768, Aqoxy5G00149, Aqoxy5G03935
